IMPORTMODELS (hanpo-GEM): Taurine and hypotaurine metabolism
Organism: Rhodotorula toruloides
3 reactions and 4 genes.

1. g-glutamyltransferase, EC 2.3.2.2, 3.4.19.13
   glutathione + L-alanine → L-cysteinylglycine + L-gamma-glutamyl-L-alanine  (cytoplasm)
   Genes: RHTO_07703
   Note: Included by getModelFromHomology

2. glutamate decarboxylase, EC 4.1.1.15
   H+ + L-glutamate → CO2 + gamma-aminobutyrate  (cytoplasm)
   Genes: RHTO_01440 or RHTO_03701
   Note: Included by getModelFromHomology

3. glutamate dehydrogenase (NAD), EC 1.4.1.2
   H2O + L-glutamate + NAD → 2-oxoglutarate + ammonium + H+ + NADH  (cytoplasm)
   Genes: RHTO_07718
   Note: Included by getModelFromHomology

Genes: RHTO_07703, RHTO_01440, RHTO_03701, RHTO_07718